Protoporphyrin-IX biosynthesis in Flavobacterium succinicans

Class: Porphyrin-containing compound metabolism. Proteins placed by automatic annotation (unreviewed entries).

Sub-pathway: 5-aminolevulinate from L-glutamyl-tRNA(Glu)
Step 1 of 2: glutamyl-tRNA reductase (EC 1.2.1.70). Genes: hemA (FLB_20600, A0A199XQT7), hemA (SAMN05444143_101229, A0A1I4R8F0)
  (S)-4-amino-5-oxopentanoate + tRNA(Glu) + NADP(+) = L-glutamyl-tRNA(Glu) + NADPH + H(+) [RHEA:12344]
Step 2 of 2: glutamate-1-semialdehyde 2,1-aminomutase (EC 5.4.3.8). Genes: hemL (FLB_27600, A0A199XNG3), hemL (SAMN05444143_11141, A0A1I4YBJ5)
  (S)-4-amino-5-oxopentanoate = 5-aminolevulinate [RHEA:14265]

Sub-pathway: coproporphyrinogen-III from 5-aminolevulinate
Step 1 of 4: porphobilinogen synthase (EC 4.2.1.24). Genes: hemB (FLB_20500, A0A199XQS7), SAMN05444143_101220 (A0A1I4R7N4)
  2 5-aminolevulinate = porphobilinogen + 2 H2O + H(+) [RHEA:24064]
Step 4 of 4: uroporphyrinogen decarboxylase (EC 4.1.1.37). Genes: hemE (FLB_20560, A0A199XPV8), hemE (SAMN05444143_101225, A0A1I4R7D7)
  uroporphyrinogen III + 4 H(+) = coproporphyrinogen III + 4 CO2 [RHEA:19865]

Sub-pathway: protoporphyrinogen-IX from coproporphyrinogen-III (AdoMet route)
Step 1 of 1: coproporphyrinogen dehydrogenase (EC 1.3.98.3). Genes: hemN_1 (FLB_13240, A0A199XSM2), SAMN05444143_103177 (A0A1I4UIE0)
  coproporphyrinogen III + 2 S-adenosyl-L-methionine = protoporphyrinogen IX + 2 5'-deoxyadenosine + 2 L-methionine + 2 CO2 [RHEA:15425]

Sub-pathway: protoporphyrin-IX from protoporphyrinogen-IX
Step 1 of 1. Genes: FLB_20630 (A0A199XQ65), SAMN05444143_101232 (A0A1I4R7N6)
  protoporphyrinogen IX + 3 A = protoporphyrin IX + 3 AH2 [RHEA:62000]
Step 1 of 1: protoporphyrinogen IX dehydrogenase (quinone) (EC 1.3.5.3). Genes: hemG (SAMN05444143_10978, A0A1I4XNW1)
  protoporphyrinogen IX + 3 a ubiquinone = protoporphyrin IX + 3 a ubiquinol [RHEA:63936]
  protoporphyrinogen IX + 3 a quinone = protoporphyrin IX + 3 a quinol [RHEA:65032]
  protoporphyrinogen IX + 3 a menaquinone = protoporphyrin IX + 3 a menaquinol [RHEA:27409]
